# Cytoskeleton organisation > plastid movement > actin stability factor (PMI1)

Organism: Cardamine hirsuta
Source: MapMan bin assignment (PLAZA 5.0)

Genes assigned to this bin (1):
- CARHR035190

Identifier: 20.5.4
Parent bin: Cytoskeleton organisation > plastid movement
